Organism: Thermosediminibacter oceani DSM 16646, genome GCF_000144645.1 (Clostridia); 4 of 16 orthologous groups of one pathway present.

- TtdA, Fumarate hydratase class I, N-terminal domain (COG1951; EC 4.2.1.2): TOCE_RS09205 (WP_041424220.1, 281 aa)
  (S)-malate = fumarate + H2O
- FumA, Fumarate hydratase class I, C-terminal domain (COG1838; EC 4.2.1.2): TOCE_RS09200 (WP_013276578.1, 184 aa)
  (S)-malate = fumarate + H2O
- Mdh, Malate dehydrogenase (COG0039; EC 1.1.1.37): TOCE_RS07250 (WP_013276225.1, 313 aa)
  (S)-malate + NAD(+) = oxaloacetate + NADH + H(+)
- AllD, Malate dehydrogenase (COG2055; EC 1.1.1.37): TOCE_RS09555 (WP_013276649.1, 349 aa)
  (S)-malate + NAD(+) = oxaloacetate + NADH + H(+)
Not found in this genome: GltA (COG0372), AcnA (COG1048), AcnB (COG1049), Icd (COG0538), IcdM (COG2838), LeuB (COG0473), SucA (COG0567), SucD (COG0074), SucC (COG0045), SdhA (COG1053), SdhB/FrdB (COG0479), FumC (COG0114)

Pathway or system: TCA cycle.
